Organism: Eutrema salsugineum
Source: PlantRegMap
Method: promoter motif matches that lie in conserved elements or pass the FunTFBS conservation filter

Targets with a functional binding site (FunTFBS) (38):
Thhalv10000821m.g, Thhalv10001939m.g, Thhalv10002572m.g, Thhalv10003653m.g, Thhalv10004348m.g, Thhalv10004558m.g, Thhalv10004700m.g, Thhalv10005999m.g, Thhalv10006926m.g, Thhalv10007202m.g, Thhalv10007776m.g, Thhalv10009022m.g, Thhalv10010838m.g, Thhalv10011373m.g, Thhalv10011471m.g, Thhalv10011739m.g, Thhalv10012957m.g, Thhalv10013894m.g, Thhalv10013969m.g, Thhalv10014724m.g, Thhalv10015000m.g, Thhalv10015090m.g, Thhalv10016331m.g, Thhalv10016348m.g, Thhalv10016566m.g,
Thhalv10017177m.g, Thhalv10019503m.g, Thhalv10020378m.g, Thhalv10020555m.g, Thhalv10021590m.g, Thhalv10021915m.g, Thhalv10022933m.g, Thhalv10023736m.g, Thhalv10024034m.g, Thhalv10024312m.g, Thhalv10024642m.g, Thhalv10025608m.g, Thhalv10028631m.g

Targets with a motif in a conserved element (231):
Thhalv10019286m.g Thhalv10016354m.g Thhalv10003046m.g Thhalv10017217m.g Thhalv10026627m.g Thhalv10001787m.g Thhalv10016662m.g Thhalv10001427m.g Thhalv10028249m.g Thhalv10003531m.g Thhalv10003294m.g Thhalv10028364m.g Thhalv10010074m.g Thhalv10015601m.g Thhalv10025691m.g Thhalv10028768m.g Thhalv10014522m.g Thhalv10021255m.g Thhalv10021801m.g Thhalv10008373m.g Thhalv10007275m.g Thhalv10024380m.g Thhalv10005499m.g Thhalv10022585m.g Thhalv10021412m.g
Thhalv10028843m.g Thhalv10023268m.g Thhalv10024360m.g Thhalv10025981m.g Thhalv10012597m.g Thhalv10020669m.g Thhalv10029049m.g Thhalv10022575m.g Thhalv10017130m.g Thhalv10009835m.g Thhalv10012263m.g Thhalv10014773m.g Thhalv10016125m.g Thhalv10025523m.g Thhalv10006429m.g Thhalv10003870m.g Thhalv10004404m.g Thhalv10012251m.g Thhalv10008323m.g Thhalv10003154m.g Thhalv10022166m.g Thhalv10018115m.g Thhalv10002261m.g Thhalv10027185m.g Thhalv10010682m.g
Thhalv10013674m.g Thhalv10028108m.g Thhalv10011405m.g Thhalv10019016m.g Thhalv10004409m.g Thhalv10026206m.g Thhalv10009144m.g Thhalv10028647m.g Thhalv10000163m.g Thhalv10027589m.g Thhalv10008208m.g Thhalv10022794m.g Thhalv10014285m.g Thhalv10024235m.g Thhalv10018004m.g Thhalv10005694m.g Thhalv10029135m.g Thhalv10024403m.g Thhalv10002446m.g Thhalv10011341m.g Thhalv10021940m.g Thhalv10021696m.g Thhalv10005852m.g Thhalv10008643m.g Thhalv10025657m.g
Thhalv10024261m.g Thhalv10016950m.g Thhalv10028051m.g Thhalv10008506m.g Thhalv10012499m.g Thhalv10015523m.g Thhalv10017865m.g Thhalv10016686m.g Thhalv10015880m.g Thhalv10027581m.g Thhalv10025622m.g Thhalv10009644m.g Thhalv10027186m.g Thhalv10001825m.g Thhalv10014581m.g Thhalv10019066m.g Thhalv10022716m.g Thhalv10011354m.g Thhalv10029527m.g Thhalv10008332m.g Thhalv10018541m.g Thhalv10025816m.g Thhalv10024221m.g Thhalv10009659m.g Thhalv10018307m.g
Thhalv10019906m.g Thhalv10011144m.g Thhalv10010583m.g Thhalv10007077m.g Thhalv10013605m.g Thhalv10017503m.g Thhalv10029277m.g Thhalv10024769m.g Thhalv10013693m.g Thhalv10008269m.g Thhalv10016994m.g Thhalv10005806m.g Thhalv10011010m.g Thhalv10025288m.g Thhalv10020769m.g Thhalv10002382m.g Thhalv10003995m.g Thhalv10024619m.g Thhalv10003585m.g Thhalv10019879m.g Thhalv10020692m.g Thhalv10010914m.g Thhalv10019587m.g Thhalv10009096m.g Thhalv10008651m.g
Thhalv10001435m.g Thhalv10017274m.g Thhalv10006685m.g Thhalv10014117m.g Thhalv10013153m.g Thhalv10019276m.g Thhalv10009117m.g Thhalv10023569m.g Thhalv10015470m.g Thhalv10018359m.g Thhalv10010365m.g Thhalv10021512m.g Thhalv10025800m.g Thhalv10018267m.g Thhalv10013777m.g Thhalv10026722m.g Thhalv10017326m.g Thhalv10028118m.g Thhalv10025344m.g Thhalv10021969m.g Thhalv10011515m.g Thhalv10022246m.g Thhalv10004647m.g Thhalv10008138m.g Thhalv10000409m.g
Thhalv10029319m.g Thhalv10026097m.g Thhalv10024461m.g Thhalv10028426m.g Thhalv10006862m.g Thhalv10017679m.g Thhalv10007468m.g Thhalv10008209m.g Thhalv10010058m.g Thhalv10019826m.g Thhalv10020199m.g Thhalv10014401m.g Thhalv10015417m.g Thhalv10026398m.g Thhalv10021608m.g Thhalv10026328m.g Thhalv10001865m.g Thhalv10004494m.g Thhalv10028990m.g Thhalv10007052m.g Thhalv10027709m.g Thhalv10028799m.g Thhalv10019152m.g Thhalv10023240m.g Thhalv10003349m.g
Thhalv10018275m.g Thhalv10004730m.g Thhalv10019434m.g Thhalv10018227m.g Thhalv10024549m.g Thhalv10024183m.g Thhalv10004208m.g Thhalv10027682m.g Thhalv10005238m.g Thhalv10005837m.g Thhalv10023408m.g Thhalv10021713m.g Thhalv10023629m.g Thhalv10028700m.g Thhalv10007091m.g Thhalv10020371m.g Thhalv10008650m.g Thhalv10028899m.g Thhalv10006378m.g Thhalv10018896m.g Thhalv10009257m.g Thhalv10012732m.g Thhalv10027814m.g Thhalv10008265m.g Thhalv10024059m.g
Thhalv10006282m.g Thhalv10028812m.g Thhalv10023525m.g Thhalv10018777m.g Thhalv10021033m.g Thhalv10013806m.g Thhalv10027131m.g Thhalv10016079m.g Thhalv10017508m.g Thhalv10026142m.g Thhalv10015320m.g Thhalv10020400m.g Thhalv10007019m.g Thhalv10028582m.g Thhalv10025248m.g Thhalv10027858m.g Thhalv10006776m.g Thhalv10019108m.g Thhalv10011152m.g Thhalv10010743m.g Thhalv10001019m.g Thhalv10018649m.g Thhalv10014432m.g Thhalv10020187m.g Thhalv10000039m.g
Thhalv10001462m.g Thhalv10021414m.g Thhalv10000838m.g Thhalv10018169m.g Thhalv10021885m.g Thhalv10002583m.g

Regulon: Thhalv10001778m.g targets
